Heme O biosynthesis in Brucella microti CCM 4915

Class: Porphyrin-containing compound metabolism. Proteins placed by automatic annotation (unreviewed entries).

Sub-pathway: heme O from protoheme
Step 1 of 1: heme o synthase (EC 2.5.1.141). Genes: ctaB (BMI_I471, C7LGG4)
  heme b + (2E,6E)-farnesyl diphosphate + H2O = Fe(II)-heme o + diphosphate [RHEA:28070]
